Organism: Brachyspira hyodysenteriae ATCC 27164. Proteins placed by automatic annotation (unreviewed entries).

Sub-pathway: FMN from riboflavin (ATP route)
Step 1 of 1: riboflavin kinase (EC 2.7.1.26); FAD synthase (EC 2.7.7.2). Genes: BHYOB78_10585 (A0A3B6VTA6)
  riboflavin + ATP = FMN + ADP + H(+) [RHEA:14357]
  FMN + ATP + H(+) = FAD + diphosphate [RHEA:17237]

Pathway: FMN biosynthesis (cofactor biosynthesis) in Brachyspira hyodysenteriae ATCC 27164.
